# DNA replication - Sus scrofa (pig)
KEGG pathway ssc03030
Organism: Sus scrofa (pig) (Eukaryotes > Animals > Mammals > Artiodactyla)
Derived from the reference map by orthology, which does not show that the pathway is active here.
Class: Genetic Information Processing > Replication and repair

A complex network of interacting proteins and enzymes is required for DNA replication. Generally, DNA replication follows a multistep enzymatic pathway. At the DNA replication fork, a DNA helicase (DnaB or MCM complex) precedes the DNA synthetic machinery and unwinds the duplex parental DNA in cooperation with the SSB or RPA. On the leading strand, replication occurs continuously in a 5 to 3 direction, whereas on the lagging strand, DNA replication occurs discontinuously by synthesis and joining of short Okazaki fragments. In prokaryotes, the leading strand replication apparatus consists of a DNA polymerase (pol III core), a sliding clamp (beta), and a clamp loader (gamma delta complex). The DNA primase (DnaG) is needed to form RNA primers. Normally, during replication of the lagging-strand DNA template, an RNA primer is removed either by an RNase H or by the 5 to 3 exonuclease activity of DNA pol I, and the DNA ligase joins the Okazaki fragments. In eukaryotes, three DNA polymerases (alpha, delta, and epsilon) have been identified. DNA primase forms a permanent complex with DNA polymerase alpha. PCNA and RFC function as a clamp and a clamp loader. FEN 1 and RNase H1 remove the RNA from the Okazaki fragments and DNA ligase I joins the DNA.

Genes:
  MCM5 (100624915): LOW QUALITY PROTEIN: DNA replication licensing factor MCM5 [K02209; EC 5.6.2.3]
  MCM7 (110259871): DNA replication licensing factor MCM7 isoform X1 [K02210; EC 5.6.2.3]
  MCM4 (100156398): DNA replication licensing factor MCM4 [K02212; EC 5.6.2.3]
  POLA1 (102166485): DNA polymerase alpha catalytic subunit isoform X1 [K02320; EC 2.7.7.7]
  POLA2 (100513971): DNA polymerase alpha subunit B isoform X1 [K02321]
  POLE (100620959): polymerase (DNA directed), epsilon, catalytic subunit [K02324; EC 2.7.7.7]
  POLE2 (100521651): DNA polymerase epsilon subunit 2 isoform X1 [K02325; EC 2.7.7.7]
  POLE3 (100517450): DNA polymerase epsilon subunit 3 [K02326; EC 2.7.7.7]
  POLD1 (100525752): polymerase (DNA directed), delta 1, catalytic subunit [K02327; EC 2.7.7.7]
  POLD2 (100514809): polymerase (DNA directed), delta 2, accessory subunit [K02328]
  MCM2 (100519111): DNA replication licensing factor MCM2 [K02540; EC 5.6.2.3]
  MCM3 (100154824): DNA replication licensing factor MCM3 [K02541; EC 5.6.2.3]
  MCM6 (110257107): DNA replication licensing factor MCM6 [K02542; EC 5.6.2.3]
  PRIM1 (100157576): DNA primase small subunit [K02684; EC 2.7.7.102]
  PRIM2 (100156829): DNA primase large subunit [K02685]
  SSBP1 (100512994): single-stranded DNA-binding protein, mitochondrial isoform X1 [K03111]
  RNASEH1 (100626539): ribonuclease H1 [K03469; EC 3.1.26.4]
  POLD3 (100626052): polymerase (DNA-directed), delta 3, accessory subunit [K03504]
  POLD4 (100736957): DNA polymerase delta subunit 4 [K03505]
  POLE4 (100517646): DNA polymerase epsilon subunit 4 isoform X1 [K03506; EC 2.7.7.7]
  FEN1 (100517749): flap endonuclease 1 [K04799; EC 3.1.-.-]
  PCNA (692192): proliferating cell nuclear antigen [K04802]
  RPA1 (100525428): replication protein A 70 kDa DNA-binding subunit [K07466]
  RPA2 (100514295): replication protein A 32 kDa subunit [K10739]
  RPA3 (100624116): replication protein A 14 kDa subunit [K10740]
  DNA2 (100153906): DNA replication ATP-dependent helicase/nuclease DNA2 isoform X1 [K10742; EC 5.6.2.3, 3.1.-.-]
  RNASEH2A (100523170): ribonuclease H2 subunit A [K10743; EC 3.1.26.4]
  RNASEH2B (100625239): ribonuclease H2 subunit B [K10744]
  RNASEH2C (100517142): ribonuclease H2 subunit C [K10745]
  LIG1 (100520434): DNA ligase 1 [K10747; EC 6.5.1.1, 6.5.1.6, 6.5.1.7]
  RFC1 (100511271): replication factor C subunit 1 isoform X2 [K10754]
  RFC2 (100620242): replication factor C subunit 2 isoform X1 [K10755]
  RFC4 (106504063): replication factor C subunit 4 isoform X1 [K10755]
  RFC5 (100153965): replication factor C subunit 5 [K10756]
  RFC3 (100156440): replication factor C subunit 3 [K10756]
